Formaldehyde degradation in Aspergillus awamori

Class: One-carbon metabolism. Proteins placed by automatic annotation (unreviewed entries).

Sub-pathway: formate from formaldehyde (glutathione route)
Step 1 of 3: S-(hydroxymethyl)glutathione synthase (EC 4.4.1.22). Genes: AAWM_01833 (A0A401KHX9)
  S-(hydroxymethyl)glutathione = glutathione + formaldehyde [RHEA:22488]
